Creatine biosynthesis in Ploceus nigricollis

Class: Amine and polyamine biosynthesis. Proteins placed by automatic annotation (unreviewed entries).

Sub-pathway: creatine from L-arginine and glycine
Step 1 of 2: glycine amidinotransferase (EC 2.1.4.1). Genes: Gatm (PLONIG_R00087, A0A7L0YI09)
  L-arginine + glycine = guanidinoacetate + L-ornithine [RHEA:13201]
